Pyridoxal 5'-phosphate biosynthesis in Cladophialophora carrionii

Class: Cofactor biosynthesis. Proteins placed by automatic annotation (unreviewed entries).

Member: pyridoxal 5'-phosphate synthase (glutamine hydrolyzing) (EC 4.3.3.6). Genes: pyroA (CLCR_07409, A0A1C1CPV4)
  aldehydo-D-ribose 5-phosphate + D-glyceraldehyde 3-phosphate + L-glutamine = pyridoxal 5'-phosphate + L-glutamate + phosphate + 3 H2O + H(+) [RHEA:31507]
